A KEGG organism pathway
Organism: Erythrobacteraceae bacterium WH01K (Prokaryotes > Bacteria > Alphaproteobacteria > unclassified Erythrobacteraceae)
The steps and any description are KEGG's general ones. This genome's genes are matched to them by orthology.
Only part of this genome's gene assignments is listed here.

Reactions:
  Phenylpyruvate <=> L-Phenylalanine. L-Phenylalanine + 2-Oxoglutarate <=> Phenylpyruvate + L-Glutamate (R00694, EC 2.6.1.9). Catalysed by histidinol-phosphate aminotransferase: hisC (PF049_03900).
  2-Phenylacetamide => Phenylacetic acid. 2-Phenylacetamide + H2O <=> Phenylacetic acid + Ammonia (R02540, EC 3.5.1.4). Catalysed by amidase: PF049_10775.
  L-Phenylalanine => 2-Phenylacetamide. L-Phenylalanine + Oxygen <=> 2-Phenylacetamide + CO2 (R00698, EC 1.11.1.21). Catalysed by catalase-peroxidase: katG (PF049_13495).
  L-Phenylalanine => L-Tyrosine. Tetrahydrobiopterin + L-Phenylalanine + Oxygen <=> Dihydrobiopterin + L-Tyrosine + H2O (R01795, EC 1.14.16.1). Catalysed by phenylalanine-4-hydroxylase: phhA (PF049_03240).

Name of this pathway: Phenylalanine metabolism - Erythrobacteraceae bacterium WH01K
KEGG pathway ebk00360
Class: Metabolism > Amino acid metabolism
